# Protein biosynthesis > ribosome biogenesis > small ribosomal subunit (SSU) > SSU proteome > component RPS25

Organism: Actinidia chinensis
Source: MapMan bin assignment (PLAZA 5.0)

Genes assigned to this bin (3):
- Actinidia00537
- Actinidia17806
- Actinidia27887

Identifier: 17.1.3.1.26
Parent bin: Protein biosynthesis > ribosome biogenesis > small ribosomal subunit (SSU) > SSU proteome
